Folate biosynthesis in unclassified Lachnospiraceae (metagenomic species pangenome msp_1124)
Subsystem of Gut microbiome atlas model msp_1124, a genome-scale metabolic model of unclassified Lachnospiraceae (metagenomic species pangenome msp_1124). It holds 3 reactions.
The model file names no subsystems; reactions are grouped by the subsystem or pathway that their identifiers have in BiGG, VMH, KEGG or MetaCyc, so a group may be only a fragment of its pathway.

reaction | equation | compartment | EC | gene rule | PMID
rxn01257: chorismate:L-glutamine aminotransferase | L-Glutamine + Chorismate => L-Glutamate + ADC | cytosol | 2.6.1.85 | - | -
rxn00689: Tetrahydrofolate:L-glutamate gamma-ligase (ADP-forming) | ATP + L-Glutamate + Tetrahydrofolate => ADP + Phosphate + H+ + THF-L-glutamate | cytosol | 6.3.2.17 | - | -
rxn01603: 7,8-dihydropteroate:L-glutamate ligase (ADP-forming) | ATP + L-Glutamate + Dihydropteroate => ADP + Phosphate + H+ + Dihydrofolate | cytosol | 6.3.2.12, 6.3.2.17 | - | -